Tetrahydrofolate interconversion in Salinibacillus kushneri

Class: One-carbon metabolism. Proteins placed by automatic annotation (unreviewed entries).

Member: glycine hydroxymethyltransferase (EC 2.1.2.1). Genes: glyA (SAMN05421676_103312, A0A1I0CW08)
  (6R)-5,10-methylene-5,6,7,8-tetrahydrofolate + glycine + H2O = (6S)-5,6,7,8-tetrahydrofolate + L-serine [RHEA:15481]
Member: methylenetetrahydrofolate dehydrogenase (NADP(+)) (EC 1.5.1.5); methenyltetrahydrofolate cyclohydrolase (EC 3.5.4.9). Genes: folD (SAMN05421676_10665, A0A1I0FUD6)
  (6R)-5,10-methylene-5,6,7,8-tetrahydrofolate + NADP(+) = (6R)-5,10-methenyltetrahydrofolate + NADPH [RHEA:22812]
  (6R)-5,10-methenyltetrahydrofolate + H2O = (6R)-10-formyltetrahydrofolate + H(+) [RHEA:23700]
Member: methenyltetrahydrofolate cyclohydrolase (EC 3.5.4.9); methylenetetrahydrofolate dehydrogenase (NADP(+)) (EC 1.5.1.5). Genes: folD (SAMN05421676_11480, A0A1I0IYK9)
  (6R)-5,10-methenyltetrahydrofolate + H2O = (6R)-10-formyltetrahydrofolate + H(+) [RHEA:23700]
  (6R)-5,10-methylene-5,6,7,8-tetrahydrofolate + NADP(+) = (6R)-5,10-methenyltetrahydrofolate + NADPH [RHEA:22812]
